A KEGG organism pathway
Organism: Actinomyces respiraculi (Prokaryotes > Bacteria > Actinomycetota > Actinomyces)
Genes are placed on KEGG's reference pathway by orthology. The organism may not use every step.

Reactions
* Succinate + Quinone => Fumarate + Hydroquinone. Quinone + Succinate <=> Hydroquinone + Fumarate (R02164, EC 1.3.5.1). Catalysed by succinate dehydrogenase flavoprotein subunit: ID810_01780, ID810_09355; succinate dehydrogenase iron-sulfur subunit: ID810_01775, ID810_09350; succinate dehydrogenase cytochrome b subunit: ID810_01785, ID810_09360.
* Ubiquinone + NADH + H+ => Ubiquinol + NAD+. Ubiquinone + NADH + H+ + 4 H+ <=> Ubiquinol + NAD+ + 4 H+ (R11945, EC 7.1.1.2). Catalysed by NADH-quinone oxidoreductase subunit A: ndhC (ID810_01945); NADH-quinone oxidoreductase subunit B: ID810_01950; NADH-quinone oxidoreductase subunit C: ID810_01955; NADH-quinone oxidoreductase subunit D: ID810_01960; NADH-quinone oxidoreductase subunit E: nuoE (ID810_01965); NADH-quinone oxidoreductase subunit F: nuoF (ID810_01970); NADH-quinone oxidoreductase subunit G: ID810_01975; NADH-quinone oxidoreductase subunit H: nuoH (ID810_01980); NADH-quinone oxidoreductase subunit I: nuoI (ID810_01985); NADH-quinone oxidoreductase subunit J: ID810_01990; NADH-quinone oxidoreductase subunit K: nuoK (ID810_01995); NADH-quinone oxidoreductase subunit L: nuoL (ID810_02000); NADH-quinone oxidoreductase subunit M: ID810_02005; NADH-quinone oxidoreductase subunit N: nuoN (ID810_02010).

Other genes on the map
* ID810_07745: cytochrome ubiquinol oxidase subunit I [K00425; EC 7.1.1.7]
* cydB (ID810_07750): cytochrome d ubiquinol oxidase subunit II [K00426; EC 7.1.1.7]
* ID810_10485: RNA degradosome polyphosphate kinase [K00937; EC 2.7.4.1]
* ID810_10405: inorganic diphosphatase [K01507; EC 3.6.1.1]
* atpB (ID810_08900): F-type H+-transporting ATPase subunit a [K02108]
* atpE (ID810_08895): F-type H+-transporting ATPase subunit c [K02110]
* ID810_08880: F0F1 ATP synthase subunit alpha [K02111; EC 7.1.2.2, 7.2.2.1]
* atpD (ID810_08870): F0F1 ATP synthase subunit beta [K02112; EC 7.1.2.2, 7.2.2.1]
* atpH (ID810_08885): F-type H+-transporting ATPase subunit delta [K02113]
* ID810_08865: F0F1 ATP synthase subunit epsilon [K02114]
* ID810_08250: NAD(P)/FAD-dependent oxidoreductase [K03885; EC 1.6.5.9]

This pathway is Oxidative phosphorylation - Actinomyces respiraculi.
KEGG pathway arep00190
Class: Metabolism > Energy metabolism

Modules complete in this genome
* NADH:quinone oxidoreductase, prokaryotes (M00144)
* F-type ATPase, prokaryotes and chloroplasts (M00157)
